Organism: Solanum lycopersicum
Source: MapMan bin assignment (PLAZA 5.0)

Protein kinase (3):
- CURL3 (brassinosteroid LRR receptor kinase)
- LOC101257062 (serine/threonine-protein kinase BRI1-like 2)
- Solyc07g066230.4

Protein kinase (3):
SERK3A, Solyc04g072570.3, SERK3B

Kinase inhibitor (1):
- LOC101262109 (BRI1 kinase inhibitor 1)

Signalling protein kinase (7):
LOC101254179, Solyc04g082260.4, LOC101267464, Solyc06g076600.2, Solyc01g080880.4, LOC543567, LOC101262339

MapMan bin: Phytohormone action > brassinosteroid > perception and signal transduction > receptor complex
Identifier: 11.3.2.1
Parent bin: Phytohormone action > brassinosteroid > perception and signal transduction
Child terms with annotated genes: Phytohormone action > brassinosteroid > perception and signal transduction > receptor complex > receptor protein kinase (BRI/BRL) (3); Phytohormone action > brassinosteroid > perception and signal transduction > receptor complex > co-receptor protein kinase (BAK/SERK) (3); Phytohormone action > brassinosteroid > perception and signal transduction > receptor complex > receptor kinase inhibitor (BKI) (1); Phytohormone action > brassinosteroid > perception and signal transduction > receptor complex > signalling protein kinase (BSK) (7)
